L-methionine biosynthesis via de novo pathway in Thauera propionica

Class: Amino-acid biosynthesis. Proteins placed by automatic annotation (unreviewed entries).

Sub-pathway: L-homoserine from L-aspartate
Step 2 of 3: aspartate-semialdehyde dehydrogenase (EC 1.2.1.11). Genes: asd (CGK74_11160, A0A235EXU7)
  L-aspartate 4-semialdehyde + phosphate + NADP(+) = 4-phospho-L-aspartate + NADPH + H(+) [RHEA:24284]

Sub-pathway: O-succinyl-L-homoserine from L-homoserine
Step 1 of 1: homoserine O-succinyltransferase (EC 2.3.1.46). Genes: metXS (CGK74_04535, A0A235F314)
  L-homoserine + succinyl-CoA = O-succinyl-L-homoserine + CoA [RHEA:22008]

Sub-pathway: L-homocysteine from O-succinyl-L-homoserine
Step 1 of 1. Genes: metZ (CGK74_11220, A0A235EZB8)
  O-succinyl-L-homoserine + hydrogen sulfide = L-homocysteine + succinate [RHEA:27826]

Sub-pathway: L-methionine from L-homocysteine (MetH route)
Step 1 of 1: methionine synthase (EC 2.1.1.13). Genes: CGK74_03695 (A0A235F1Z0)
  (6S)-5-methyl-5,6,7,8-tetrahydrofolate + L-homocysteine = (6S)-5,6,7,8-tetrahydrofolate + L-methionine [RHEA:11172]

Not placed at a step:
Other members. Genes: CGK74_08940 (A0A235EZ31)
